LPS core biosynthesis in Tistrella mobilis KA081020-065

Class: Bacterial outer membrane biogenesis. Proteins placed by automatic annotation (unreviewed entries).

Member: D-glycero-beta-D-manno-heptose-7-phosphate kinase (EC 2.7.1.167); D-glycero-beta-D-manno-heptose 1-phosphate adenylyltransferase (EC 2.7.7.70). Genes: hldE (TMO_0680, I3TID1)
  D-glycero-beta-D-manno-heptose 7-phosphate + ATP = D-glycero-beta-D-manno-heptose 1,7-bisphosphate + ADP + H(+) [RHEA:27473]
  D-glycero-beta-D-manno-heptose 1-phosphate + ATP + H(+) = ADP-D-glycero-beta-D-manno-heptose + diphosphate [RHEA:27465]
Member: lipid IVA 3-deoxy-D-manno-octulosonic acid transferase (EC 2.4.99.12). Genes: waaA (TMO_2833, I3TPI3)
  lipid IVA (E. coli) + CMP-3-deoxy-beta-D-manno-octulosonate = alpha-Kdo-(2->6)-lipid IVA (E. coli) + CMP + H(+) [RHEA:28066]
